Hydrogen sulfide biosynthesis in Methanohalobium evestigatum Z-7303

Class: Sulfur metabolism. Proteins placed by automatic annotation (unreviewed entries).

Sub-pathway: sulfite from sulfate
Step 1 of 3: sulfate adenylyltransferase (EC 2.7.7.4). Genes: sat (Metev_0880, D7E8V7)
  sulfate + ATP + H(+) = adenosine 5'-phosphosulfate + diphosphate [RHEA:18133]
Step 2 of 3: adenylyl-sulfate kinase (EC 2.7.1.25). Genes: cysC (Metev_1147, D7E981)
  adenosine 5'-phosphosulfate + ATP = 3'-phosphoadenylyl sulfate + ADP + H(+) [RHEA:24152]
